DTTP biosynthesis in Legionella donaldsonii

Class: Pyrimidine metabolism. Proteins placed by automatic annotation (unreviewed entries).

Member: thymidylate synthase (EC 2.1.1.45). Genes: thyA (NCTC13292_00159, A0A378IY86)
  dUMP + (6R)-5,10-methylene-5,6,7,8-tetrahydrofolate = 7,8-dihydrofolate + dTMP [RHEA:12104]
